Organism: Pisum sativum
Source: MapMan bin assignment (PLAZA 5.0)

Genes assigned to this bin (1):
- Psat0s680g0080

MapMan bin: Lipid metabolism > glycerolipid biosynthesis > phosphatidylethanolamine > mitochondrial phosphatidylserine decarboxylation pathway > membrane juxtaposition-dependent route > MICOS complex > component DGS1
Identifier: 5.2.4.3.2.1.3
Parent bin: Lipid metabolism > glycerolipid biosynthesis > phosphatidylethanolamine > mitochondrial phosphatidylserine decarboxylation pathway > membrane juxtaposition-dependent route > MICOS complex
